Organism: Solanum lycopersicum
Source: MapMan bin assignment (PLAZA 5.0)

Genes assigned to this bin (3):
- LOC101256541 (small nuclear ribonucleoprotein SmD3b)
- LOC101247792 (small nuclear ribonucleoprotein SmD3b)
- LOC101250657 (small nuclear ribonucleoprotein SmD3b)

MapMan bin: RNA processing > pre-mRNA splicing > U1/U2/U4/U5-associated Sm accessory ribonucleoprotein complex > component Sm-D3
Identifier: 16.2.2.4
Parent bin: RNA processing > pre-mRNA splicing > U1/U2/U4/U5-associated Sm accessory ribonucleoprotein complex
